Arginine and proline metabolism in Caldicellulosiruptor kronotskyensis (strain DSM 18902 / VKM B-2412 / 2002)
Subsystem of Path2Models BMID000000141837, a genome-scale metabolic model of Caldicellulosiruptor kronotskyensis (strain DSM 18902 / VKM B-2412 / 2002). It holds 35 reactions and 41 genes.
The model assigns no subsystems; reactions are grouped by the KEGG pathway of their KEGG reaction, so a group may be only a fragment of its pathway. Arrows are two-way because the pipeline did not curate directions.

reaction | equation | compartment | EC | gene rule | PMID
L-Glutamate:ammonia ligase (ADP-forming) | H(+) + L-glutamine zwitterion + ADP + phosphate <=> NH4(+) + ATP + L-glutamate | intracellular | 6.3.1.2 | Calkro_1983 or MetaCyc_GI5C_2033_MONOMER | -
N2-Acetyl-L-ornithine:2-oxoglutarate aminotransferase | 2-oxoglutarate + N(2)-acetyl-L-ornithine zwitterion <=> 2-acetamido-5-oxopentanoate + L-glutamate | intracellular | 2.6.1.11 | Calkro_0877 or MetaCyc_GI5C_899_MONOMER | -
N-acetyl-L-glutamate-5-semialdehyde:NADP+ 5-oxidoreductase (phosphrylating) | H(+) + N-acetyl-L-gamma-glutamyl phosphate(3-) + NADPH <=> 2-acetamido-5-oxopentanoate + NADP(+) + phosphate | intracellular | 1.2.1.38 | Calkro_1615 or MetaCyc_GI5C_1656_MONOMER | -
L-Proline:NADP+ 5-oxidoreductase | 2 H(+) + (S)-1-pyrroline-5-carboxylate + NADPH <=> L-proline + NADP(+) | intracellular | 1.5.1.2 | Calkro_1362 or MetaCyc_GI5C_1403_MONOMER | -
trans-4-Hydroxy-L-proline:NADP+ 5-oxidoreductase | H(+) + H(+) + NADPH + 1-pyrroline-3-hydroxy-5-carboxylate <=> NADP(+) + trans-4-hydroxy-L-proline zwitterion | intracellular | 1.5.1.12, 1.5.1.2 | Calkro_1362 | -
trans-4-Hydroxy-L-proline:NAD+ 5-oxidoreductase | H(+) + H(+) + NADH(2-) + 1-pyrroline-3-hydroxy-5-carboxylate <=> NAD(+) + trans-4-hydroxy-L-proline zwitterion | intracellular | 1.5.1.12, 1.5.1.2 | Calkro_1362 | -
trans-4-Hydroxy-L-proline:(acceptor) oxidoreductase | H(+) + FADH2 + 1-pyrroline-3-hydroxy-5-carboxylate <=> trans-4-hydroxy-L-proline zwitterion + FAD | intracellular | 1.5.-.-, 1.5.1.12, 1.5.99.8 | Calkro_1362 | -
L-Proline:NAD+ 5-oxidoreductase | H(+) + H(+) + NADH(2-) + (S)-1-pyrroline-5-carboxylate <=> L-proline + NAD(+) | intracellular | 1.5.1.2, 1.5.99.8 | Calkro_1362 | -
L-glutamate:NAD+ oxidoreductase (deaminating) | H2O + NAD(+) + L-glutamate <=> H(+) + NADH(2-) + NH4(+) + 2-oxoglutarate | intracellular | 1.4.1.2, 1.4.1.3, 1.4.1.4 | Calkro_1569 or Calkro_1982 | -
L-erythro-4-hydroxyglutamate:2-oxoglutarate aminotransferase | 2-oxoglutarate + 4-hydroxy-L-glutamate(1-) <=> L-glutamate + D-4-hydroxy-2-oxoglutarate | intracellular | 2.6.1.1, 2.6.1.23 | Calkro_1569 | -
D-4-Hydroxy-2-oxoglutarate glyoxylate-lyase | pyruvate + glyoxylate <=> D-4-hydroxy-2-oxoglutarate | intracellular | 4.1.1.3, 4.1.2.14, 4.1.3.16 | Calkro_0331 or Calkro_1382 or Calkro_0146 | -
D-Aspartate:2-oxoglutarate aminotransferase | 4-hydroxy-L-glutamate(1-) + oxaloacetate <=> D-4-hydroxy-2-oxoglutarate + D-aspartate(1-) | intracellular | 2.6.1.21 | Calkro_1569 | -
ATP:L-glutamate 5-phosphotransferase | ATP + L-glutamate <=> L-gamma-glutamyl phosphate(2-) + ADP | intracellular | 2.7.2.11 | Calkro_1080 or MetaCyc_GI5C_1111_MONOMER | -
L-glutamate-5-semialdehyde:NADP+ 5-oxidoreductase (phosphorylating) | H(+) + L-gamma-glutamyl phosphate(2-) + NADPH <=> L-glutamic 5-semialdehyde zwitterion + NADP(+) + phosphate | intracellular | 1.2.1.41 | Calkro_1081 or MetaCyc_GI5C_1112_MONOMER | -
R03314 | H(+) + H2O + (S)-1-pyrroline-5-carboxylate <=> L-glutamic 5-semialdehyde zwitterion | intracellular | - | - | -
L-Glutamate:NADP+ oxidoreductase (deaminating) | H2O + NADP(+) + L-glutamate <=> H(+) + NH4(+) + 2-oxoglutarate + NADPH | intracellular | 1.4.1.13, 1.4.1.2, 1.4.1.3, 1.4.1.4 | Calkro_1569 or Calkro_1982 or MetaCyc_GI5C_176_MONOMER | -
L-Glutamine amidohydrolase | H2O + L-glutamine zwitterion <=> NH4(+) + L-glutamate | intracellular | 1.4.1.13, 1.4.7.1, 3.5.1.2, 3.5.1.38, 4.3.3.6, 6.3.5.4, 6.3.5.5 | Calkro_1983 or MetaCyc_GI5C_639_MONOMER or MetaCyc_GI5C_1205_MONOMER or MetaCyc_GI5C_1206_MONOMER or MetaCyc_GI5C_1369_MONOMER or MetaCyc_GI5C_176_MONOMER or MetaCyc_GI5C_1207_MONOMER | -
acetyl-CoA:L-glutamate N-acetyltransferase | H(+) + CoA + N-acetyl-L-glutamate(2-) <=> acetyl-CoA(4-) + L-glutamate | intracellular | 2.1.4.1, 2.3.1.1 | MetaCyc_GI5C_1657_MONOMER | -
ATP:carbamate phosphotransferase | 2 H(+) + carbamoyl phosphate(2-) + ADP <=> CO(2) + NH4(+) + ATP | intracellular | 2.7.2.2 | - | -
S-adenosyl-L-methionine carboxy-lyase [(5-deoxy-5-adenosyl)(3-aminopropyl)methylsulfonium-forming] | H(+) + S-adenosyl-L-methionine <=> CO(2) + S-adenosylmethioninaminium | intracellular | 4.1.1.50 | Calkro_0513 or MetaCyc_GI5C_528_MONOMER | -
S-adenosylmethioninamine:putrescine 3-aminopropyltransferase | H(+) + spermidine(3+) + 5'-S-methyl-5'-thioadenosine <=> putrescine + S-adenosylmethioninaminium | intracellular | 2.5.1.16 | Calkro_1387 or MetaCyc_GI5C_1428_MONOMER | -
S-adenosylmethioninamine:spermidine 3-aminopropyltransferase | H(+) + 5'-S-methyl-5'-thioadenosine + spermine(4+) <=> spermidine(3+) + S-adenosylmethioninaminium | intracellular | 2.5.1.16, 2.5.1.22 | Calkro_1387 | -
Agmatine amidinohydrolase | H2O + agmatinium(2+) <=> urea + putrescine | intracellular | 3.5.3.11 | Calkro_1386 or MetaCyc_GI5C_1427_MONOMER | -
L-arginine carboxy-lyase (agmatine-forming) | H(+) + L-argininium(1+) <=> CO(2) + agmatinium(2+) | intracellular | 4.1.1.19 | MetaCyc_GI5C_622_MONOMER | -
Carbon-dioxide:ammonia ligase (ADP-forming,carbamate-phosphorylating) | 3 H(+) + carbamoyl phosphate(2-) + 2 ADP + phosphate <=> CO(2) + NH4(+) + H2O + 2 ATP | intracellular | 6.3.4.16 | MetaCyc_GI5C_1205_MONOMER or MetaCyc_GI5C_1206_MONOMER or MetaCyc_GI5C_1369_MONOMER | -
4-Guanidinobutanamide amidohydrolase | H2O + 4-guanidiniumylbutanamide(1+) <=> 4-guanidinobutanoic acid zwitterion + NH4(+) | intracellular | 3.5.1.4 | MetaCyc_GI5C_1934_MONOMER | -
N-(omega)-Hydroxyarginine,NADPH:oxygen oxidoreductase (nitric-oxide-forming) | H(+) + 2 H2O + 2 L-citrulline zwitterion + 2 nitric oxide + NADP(+) <=> 2 H(+) + 2 N(omega)-hydroxyarginine + 2 dioxygen + NADPH | intracellular | 1.14.13.165, 1.14.13.39 | MetaCyc_GI5C_1317_MONOMER | -
L-Arginine,NADPH:oxygen oxidoreductase (N-(omega)-hydroxyarginine-forming) | H(+) + dioxygen + NADPH + L-argininium(1+) <=> H(+) + N(omega)-hydroxyarginine + H2O + NADP(+) | intracellular | 1.14.13.165, 1.14.13.39 | MetaCyc_GI5C_1317_MONOMER | -
L-Arginine,NADPH:oxygen oxidoreductase (nitric-oxide-forming) | 4 H2O + 2 L-citrulline zwitterion + 2 nitric oxide + 3 NADP(+) <=> H(+) + 4 dioxygen + 3 NADPH + 2 L-argininium(1+) | intracellular | 1.14.13.165, 1.14.13.39 | MetaCyc_GI5C_1317_MONOMER | -
2-(Nomega-L-arginino)succinate arginine-lyase (fumarate-forming) | L-argininium(1+) + fumarate(2-) <=> (N(omega)-L-arginino)succinate(1-) | intracellular | 4.3.2.1 | Calkro_1452 or MetaCyc_GI5C_1493_MONOMER | -
L-Citrulline:L-aspartate ligase (AMP-forming) | H(+) + diphosphate(3-) + AMP + (N(omega)-L-arginino)succinate(1-) <=> L-citrulline zwitterion + ATP + L-aspartate(1-) | intracellular | 6.3.4.5 | Calkro_1451 or MetaCyc_GI5C_1492_MONOMER | -
Carbamoyl-phosphate:L-ornithine carbamoyltransferase | H(+) + L-citrulline zwitterion + phosphate <=> L-ornithinium(1+) + carbamoyl phosphate(2-) | intracellular | 2.1.3.3 | Calkro_1172 or MetaCyc_GI5C_1204_MONOMER | -
N2-Acetyl-L-ornithine amidohydrolase | H2O + N(2)-acetyl-L-ornithine zwitterion <=> L-ornithinium(1+) + acetate | intracellular | 3.5.1.14, 3.5.1.16 | MetaCyc_GI5C_1892_MONOMER | -
L-proline:(acceptor) oxidoreductase | H(+) + AH2 + (S)-1-pyrroline-5-carboxylate <=> L-proline + an oxidized electron acceptor | intracellular | 1.5.99.8 | Calkro_1362 | -
ATP:N-acetyl-L-glutamate 5-phosphotransferase | ATP + N-acetyl-L-glutamate(2-) <=> N-acetyl-L-gamma-glutamyl phosphate(3-) + ADP | intracellular | 2.7.2.8 | Calkro_1616 or MetaCyc_GI5C_1657_MONOMER | -